Nucleotide excision repair - Levilactobacillus koreensis
KEGG pathway lko03420
Organism: Levilactobacillus koreensis (Prokaryotes > Bacteria > Bacilli > Levilactobacillus)
Derived from the reference map by orthology, which does not show that the pathway is active here.
Class: Genetic Information Processing > Replication and repair

[Genes]
  ABN16_02195: transcription-repair coupling factor [K03723; EC 5.6.2.4]
  ABN16_01535: excinuclease ABC subunit A [K03701]
  ABN16_03445: excinuclease ABC subunit A [K03701]
  ABN16_11005: excinuclease ABC subunit A [K03701]
  ABN16_01540: excinuclease ABC subunit B [K03702]
  ABN16_11665: excinuclease ABC subunit C [K03703]
  ABN16_09320: ATP-dependent DNA helicase [K03657; EC 5.6.2.4]
  ABN16_10385: ATP-dependent DNA helicase PcrA [K03657; EC 5.6.2.4]
  ABN16_02595: ATP-dependent DNA helicase [K03657; EC 5.6.2.4]
  ABN16_00135: DNA polymerase I [K02335; EC 2.7.7.7]
  ligA (ABN16_10390): NAD-dependent DNA ligase LigA [K01972; EC 6.5.1.2]
  ABN16_08795: ATP-dependent helicase [K10844; EC 5.6.2.3]
